UDP-alpha-D-xylose biosynthesis in Puia dinghuensis

Class: Nucleotide-sugar biosynthesis. Proteins placed by automatic annotation (unreviewed entries).

Other members. Genes: GCM10011511_29470 (A0A8J2XU22)
